A KEGG organism pathway
Organism: Clostridium scindens (Prokaryotes > Bacteria > Clostridia > Lachnoclostridium)
Projected from a reference pathway through KEGG orthologs, so not all of it need apply to this organism.

Interactions and regulation (reference wiring, genes placed by orthology)
* iscS_1/iscS_2 activates HDCHBGLK_01895 [TST].
* iscS_1/iscS_2 activates HDCHBGLK_00548 [tusA].
* HDCHBGLK_00371 [moaD]/HDCHBGLK_01918 [moaD] binds thiF.
* ynjE is linked to iscS_1/iscS_2 (relation type not given).
* iscS_1/iscS_2 activates thiF.
* iscS_1/iscS_2 activates thiI.
* thiI binds moeB.
* thiS activates moeB.

Genes
* iscS_1 (HDCHBGLK_03165): Cysteine desulfurase IscS [K04487; EC 2.8.1.7]
* iscS_2 (HDCHBGLK_03580): Cysteine desulfurase IscS [K04487; EC 2.8.1.7]
* HDCHBGLK_01895: Thiosulfate sulfurtransferase [K01011; EC 2.8.1.1, 2.8.1.2]
* HDCHBGLK_00548: hypothetical protein [K04085; EC 2.8.1.-]
* mnmA (HDCHBGLK_03163): tRNA-specific 2-thiouridylase MnmA [K00566; EC 2.8.1.13]
* moaA_1 (HDCHBGLK_01922): GTP 3',8-cyclase [K03639; EC 4.1.99.22]
* HDCHBGLK_00371: hypothetical protein [K03636]
* HDCHBGLK_01918: hypothetical protein [K03636]
* ynjE (HDCHBGLK_01868): Thiosulfate sulfurtransferase YnjE [K21028; EC 2.8.1.11]
* thiF (HDCHBGLK_01915): Sulfur carrier protein ThiS adenylyltransferase [K21029; EC 2.7.7.80]
* moaC (HDCHBGLK_02458): Cyclic pyranopterin monophosphate synthase [K03637; EC 4.6.1.17]
* mog_1 (HDCHBGLK_01914): Molybdopterin adenylyltransferase [K03831; EC 2.7.7.75]
* mog_2 (HDCHBGLK_02867): Molybdopterin adenylyltransferase [K03831; EC 2.7.7.75]
* thiI (HDCHBGLK_03579): putative tRNA sulfurtransferase [K03151; EC 2.8.1.4]
* thiS (HDCHBGLK_02705): Sulfur carrier protein ThiS [K03154]
* moeB (HDCHBGLK_02706): Molybdopterin-synthase adenylyltransferase [K03148; EC 2.7.7.73]

The pathway described above: Sulfur relay system - Clostridium scindens
KEGG pathway csci04122
Class: Genetic Information Processing > Folding, sorting and degradation

Ubiquitin and ubiquitin-like proteins (Ubls) are signalling messengers that control many cellular functions, such as cell proliferation, apoptosis, and DNA repair. It is suggested that Ub-protein modification evolved from prokaryotic sulfurtransfer systems. Molybdenum cofactor (Moco) and thiamin are sulfur-containing cofactors whose biosynthesis includes a key sulfur transfer step that uses unique sulfur carrier proteins, MoaD and ThiS. Ubiquitin, MoaD, and ThiS are all structurally related proteins whose C-termini are activated through adenylation by homologous E1-like enzymes. s2T biosynthesis may share similar chemistry with Moco and thiamin synthesis. In Saccharomyces cerevisiae, Urm1 and Uba4 function as part of a ubl protein conjugation system, though they have sequence homology to bacterial sulfur-transfer enzymes and the ability to function in sulfur transfer.
